A pathway in Canis familiaris.

How the pathway is wired (the order is not curated; it follows the arrows of the diagram):
1. Tissue injury leads to Arachidonic acid
2. Arachidonic acid leads to (PGD2, PGE2, PGF2a, PGI2)
3. Arachidonic acid leads to (PGG2, PGH2) (catalysed by (PTGS1, PTGS2), PTGS2)
4. Arachidonic acid leads to PGE2
5. Arachidonic acid leads to (PGA1, PGE1, PGE2)
6. (PGD2, PGE2, PGF2a, PGI2) leads to (Inflammation, Pain)
7. (PGG2, PGH2) leads to Hemostasis
8. PGE2 leads to ([Angiogenesis], Cell proliferation, Metastasis)
9. (PGA1, PGE1, PGE2) leads to Protection of gastric mucosa
10. (Celecoxib, Rofecoxib) inhibits PTGS2
11. (Diclofenac, Ibuprofen, Naproxen) inhibits (PTGS1, PTGS2)

Members (2): PTGS1, PTGS2

Compounds: Diclofenac (DrugBank DB00586), Arachidonic acid, PGD2 (CHEBI:15555), PGE2 (CHEBI:15551), PGF2a (CHEBI:15553), PGI2 (CHEBI:15552), PGG2 (CHEBI:27647), PGH2 (CHEBI:15554), PGA1 (CHEBI:15545), PGE1 (CHEBI:15544), Ibuprofen (DrugBank DB01050), Naproxen (DrugBank DB00788), Celecoxib (DrugBank DB00482), Rofecoxib (DrugBank DB00533)

Pathway name: NSAIDs mechanism of action
Organism: Canis familiaris. WikiPathways WP5513.
This pathway was inferred from Homo sapiens pathway WP5513.gpml (WP5513_r140914) with a 100.0% conversion rate.
Classified as: drug pathway

Nonsteroidal anti-inflammatory drugs (NSAIDs) work by inhibiting the cyclooxygenase enzymes PTGS1 (COX-1) and PTGS2 (COX-2), with different NSAIDs showing varying selectivity for the COX-2 isoform.  This inhibition blocks the conversion of arachidonic acid into prostaglandins (PGs).  Inspired by Figure 1 in PMID:32322101.

Linked pathways: Angiogenesis
Diagram labels: Non-selective NSAIDs; COX2-selective NSAIDs
Notes on components:
- PTGS1: "COX1" in source
- PTGS2: "COX2" in source
References:
- Schjerning AM et al. (2020) Cardiovascular effects and safety of (non-aspirin) NSAIDs. Nat Rev Cardiol. PMID 32322101